EMBL GEMs Aquimarina spongiae DSM 22623: Murein Biosynthesis
Organism: Aquimarina spongiae DSM 22623
9 reactions and 6 genes.
The model file names no subsystems; reactions are grouped by the subsystem or pathway that their identifiers have in BiGG, VMH, KEGG or MetaCyc, so a group may be only a fragment of its pathway.

- H2O + Two linked disacharide pentapeptide and tripeptide murein units (uncrosslinked, middle of chain) => D-Alanine + Two linked disacharide tetrapeptide and tripeptide murein units (uncrosslinked, middle of chain) in the periplasm. Murein D,D-carboxypeptidase (murein5p3p) (periplasm) (EC 3.4.16.4), no gene assigned.
- 2 Undecaprenyl-diphospho-N-acetylmuramoyl-(N-acetylglucosamine)-L-ala-D-glu-meso-2,6-diaminopimeloyl-D-ala-D-ala [cytosol] => 2 H+ [cytosol] + 2 Undecaprenyl diphosphate [cytosol] + Two linked disacharide pentapeptide murein units (uncrosslinked, middle of chain) [periplasm]. Murein polymerizing transglycosylase, encoded by WP_073315889.1 or WP_073316213.1 or WP_073320141.1 or WP_073320664.1 or WP_084549474.1.
- Two linked disacharide pentapeptide murein units (uncrosslinked, middle of chain) => D-Alanine + Two disacharide linked murein units, pentapeptide crosslinked tetrapeptide (A2pm->D-ala) (middle of chain) in the periplasm. Murein crosslinking transpeptidase 1A:(A2pm->D-ala) (periplasm), encoded by WP_073315719.1 or WP_073320664.1.
- H2O + Two disacharide linked murein units, pentapeptide crosslinked tetrapeptide (A2pm->D-ala) (middle of chain) => D-Alanine + Two disacharide linked murein units, tetrapeptide corsslinked tetrapeptide (A2pm->D-ala) (middle of chain) in the periplasm. Murein D,D-carboxypeptidase (murein5px4p) (periplasm) (EC 3.4.16.4), no gene assigned.
- Two linked disacharide pentapeptide murein units (uncrosslinked, middle of chain) => D-Alanyl-D-alanine + Two disacharide linked murein units, pentapeptide corsslinked tripeptide (A2pm->A2pm) (middle of chain) in the periplasm. Murein crosslinking transpeptidase 1B:(A2pm->A2pm) (periplasm), encoded by WP_073315719.1 or WP_073320664.1.
- H2O + Two disacharide linked murein units, pentapeptide corsslinked tripeptide (A2pm->A2pm) (middle of chain) => D-Alanyl-D-alanine + Two disacharide linked murein units, tripeptide crosslinked tripeptide (A2pm->A2pm) (middle of chain) in the periplasm. Murein L,D-carboxypeptidase (murein5px3p) (periplasm) (EC 3.4.17.13), no gene assigned.
- Undecaprenyl-diphospho-N-acetylmuramoyl-(N-acetylglucosamine)-L-ala-D-glu-meso-2,6-diaminopimeloyl-D-ala-D-ala [cytosol] + Two linked disacharide pentapeptide murein units (uncrosslinked, middle of chain) [periplasm] => H+ [cytosol] + Undecaprenyl diphosphate [cytosol] + Three linked disacharide pentapeptide murein units (uncrosslinked, middle of chain) [periplasm]. Murein polymerizing transglycosylase 2 (three linked units), encoded by WP_073316213.1 or WP_073320141.1 or WP_073320664.1.
- Three linked disacharide pentapeptide murein units (uncrosslinked, middle of chain) => 2 D-Alanine + Three disacharide linked murein units (pentapeptide crosslinked tetrapeptide (A2pm->D-ala) tetrapeptide corsslinked tetrapeptide (A2pm->D-ala)) (middle of chain) in the periplasm. Murein crosslinking transpeptidase 1A:(A2pm->D-ala) (periplasm), encoded by WP_073315719.1 or WP_073320664.1.
- H2O + Three disacharide linked murein units (pentapeptide crosslinked tetrapeptide (A2pm->D-ala) tetrapeptide corsslinked tetrapeptide (A2pm->D-ala)) (middle of chain) => D-Alanine + Three disacharide linked murein units (tetrapeptide crosslinked tetrapeptide (A2pm->D-ala) & tetrapeptide corsslinked tetrapeptide (A2pm->D-ala)) (middle of chain) in the periplasm. Murein D,D-carboxypeptidase (murein5px4px4p) (periplasm) (EC 3.4.16.4), no gene assigned.